GDP-L-fucose biosynthesis via de novo pathway in Pisolithus tinctorius Marx 270

Class: Nucleotide-sugar biosynthesis. Proteins placed by automatic annotation (unreviewed entries).

Other members. Genes: M404DRAFT_836442 (A0A0C3PRG6)
